Triacylglycerol biosynthesis in Sphingopyxis fribergensis

Class: Glycerolipid metabolism. Proteins placed by automatic annotation (unreviewed entries).

Member: diacylglycerol O-acyltransferase (EC 2.3.1.20). Genes: SKP52_16810 (A0A0A7PJR8), SKP52_17575 (A0A0A7PJT6)
  an acyl-CoA + a 1,2-diacyl-sn-glycerol = a triacyl-sn-glycerol + CoA [RHEA:10868]
